Cell cycle organisation > mitosis and meiosis > meiotic recombination > DNA strand exchange > HOP2-MND1 presynaptic filament stabilization complex
Brassica napus, MapMan bin assignment (PLAZA 5.0)

Identifier: 13.3.5.4.5
Parent bin: Cell cycle organisation > mitosis and meiosis > meiotic recombination > DNA strand exchange
Child terms with annotated genes: Cell cycle organisation > mitosis and meiosis > meiotic recombination > DNA strand exchange > HOP2-MND1 presynaptic filament stabilization complex > component MND1 (3); Cell cycle organisation > mitosis and meiosis > meiotic recombination > DNA strand exchange > HOP2-MND1 presynaptic filament stabilization complex > component HOP2 (2)

Cell cycle organisation > mitosis and meiosis > meiotic recombination > DNA strand exchange > HOP2-MND1 presynaptic filament stabilization complex > component MND1 (3):
A03p58760, C08p09440, C07p56700

Cell cycle organisation > mitosis and meiosis > meiotic recombination > DNA strand exchange > HOP2-MND1 presynaptic filament stabilization complex > component HOP2 (2):
- C05p09970
- A06p08430
